# Glutathione metabolism - Entomospira nematocerorum
KEGG pathway enem00480
Organism: Entomospira nematocerorum (Prokaryotes > Bacteria > Spirochaetota > Entomospira)
Derived from the reference map by orthology, which does not show that the pathway is active here.
Only part of this genome's gene assignments is listed here.
Class: Metabolism > Metabolism of other amino acids

[Reactions]
* Glutathione => Glutathione disulfide. Hydrogen peroxide + 2 Glutathione <=> Glutathione disulfide + 2 H2O (R00274, EC 1.11.1.9). Catalysed by glutathione peroxidase: PVA44_06275.
* Cys-Gly => Glycine + L-Cysteine. Cys-Gly + H2O <=> L-Cysteine + Glycine (R00899, EC 3.4.13.-). Catalysed by dipeptidase D: pepD (PVA44_03065), pepD (PVA44_03070).
* R-S-Cysteinylglycine => S-Substituted L-cysteine + Glycine. R-S-Cysteinylglycine + H2O <=> S-Substituted L-cysteine + Glycine (R04951, EC 3.4.13.-). Catalysed by dipeptidase D: pepD.
